# Staurosporine biosynthesis - Saccharothrix syringae
KEGG pathway ssyi00404
Organism: Saccharothrix syringae (Prokaryotes > Bacteria > Actinomycetota > Saccharothrix)
Derived from the reference map by orthology, which does not show that the pathway is active here.
Class: Metabolism > Biosynthesis of other secondary metabolites

[Reactions]
  Monodechloroaminopyrrolnitrin => Aminopyrrolnitrin. Monodechloroaminopyrrolnitrin + FADH2 + Cl- + Oxygen + H+ <=> Aminopyrrolnitrin + FAD + 2 H2O (R11106, EC 1.14.19.-). Catalysed by tetracycline 7-halogenase / FADH2 O2-dependent halogenase: EKG83_28905.
  dTDP-3-amino-2,3,6-trideoxy-4-keto-D-glucose <=> dTDP-3-amino-4-oxo-2,3,6-trideoxy-L-allose (R11138). Catalysed by 5-epimerase: EKG83_32245, EKG83_42105.

[Compounds on the reference map, across all species]
L-Tryptophan; L-Histidine; L-Proline; Staurosporine; 3'-Demethylstaurosporine; dTDP-3-amino-2,3,6-trideoxy-4-keto-D-glucose; Pyrrolnitrin; dTDP-L-ristosamine; 7-Chloro-L-tryptophan; 2-Imino-3-(7-chloroindol-3-yl)propanoate; 3,4-Bis(7-chloroindol-3-yl)pyrrole-2,5-dicarboxylate; Dichloroarcyriaflavin A; 4'-O-Demethylrebeccamycin; Rebeccamycin; Verruculogen; Tryprostatin B; 6-Hydroxytryprostatin B; Brevianamide F; Fumitremorgin A; Fumitremorgin C; 12alpha,13alpha-Dihydroxyfumitremorgin C; Tryprostatin A; Fumitremorgin B; Aminopyrrolnitrin; Monodechloroaminopyrrolnitrin; IPA imine; Chromopyrrolate; K-252c; Holyrine A; O-Demethyl-N-demethyl-staurosporine; Protodeoxyviolaceinic acid; Deoxyviolaceinic acid; Deoxyviolacein; Protoviolaceinic acid; Violaceinic acid; Violacein; dTDP-3-amino-4-oxo-2,3,6-trideoxy-L-allose; Histidyltryptophyldiketopiperazine; Roquefortine D; Dehydrohistidyltryptophyldiketopiperazine; Roquefortine C; Glandicoline A; Glandicoline B; Meleagrin; N1-Hydroxy-roquefortine C; Roquefortine L; Roquefortine F; Neoxaline

[Related pathways]
  Phenylalanine, tyrosine and tryptophan biosynthesis; Polyketide sugar unit biosynthesis
